MapMan bin: Vesicle trafficking > vesicle tethering > TRAPP-II complex-specific components > component *(TRS130/CLUB)
Species: Solanum tuberosum
Database: MapMan bin assignment (Mercator4 v7, UniTato)
Identifier: 22.7.6.2
Parent bin: Vesicle trafficking > vesicle tethering > TRAPP-II complex-specific components

Genes assigned to this bin (1):
- Soltu.DM.07G024740
